A KEGG organism pathway
Organism: Rhizobium indigoferae (Prokaryotes > Bacteria > Alphaproteobacteria > Rhizobium)
Genes are placed on KEGG's reference pathway by orthology. The organism may not use every step.
Only part of this genome's gene assignments is listed here.

Reactions
- 2-Oxo-2,3-dihydrofuran-5-acetate => 3-Oxoadipate. 2-Oxo-2,3-dihydrofuran-5-acetate + H2O <=> 3-Oxoadipate (R02991, EC 3.1.1.24). Catalysed by 3-oxoadipate enol-lactonase: pcaD (U5G49_005204).
- Cyclohexane-1-carboxylate => trans-4-Hydroxycyclohexanecarboxylate. Cyclohexane-1-carboxylate + 2 Reduced ferredoxin + Oxygen + 2 H+ <=> trans-4-Hydroxycyclohexanecarboxylate + 2 Oxidized ferredoxin + H2O (R13327, EC 1.14.15.40). Catalysed by 3-phenylpropionate/trans-cinnamate dioxygenase ferredoxin reductase component: U5G49_001168.
- Catechol => 2-Hydroxymuconate semialdehyde. Catechol + Oxygen <=> 2-Hydroxymuconate semialdehyde (R00816, EC 1.13.11.2). Catalysed by catechol 2,3-dioxygenase: U5G49_001009.
- 3-Oxoadipyl-CoA => Succinyl-CoA + Acetyl-CoA. Succinyl-CoA + Acetyl-CoA <=> CoA + 3-Oxoadipyl-CoA (R00829, EC 2.3.1.174). Catalysed by 3-oxoadipyl-CoA thiolase: pcaF (U5G49_005056).
- 3,4-Dihydroxybenzoate => 3-Carboxy-cis,cis-muconate. 3,4-Dihydroxybenzoate + Oxygen <=> 3-Carboxy-cis,cis-muconate (R01631, EC 1.13.11.3). Catalysed by protocatechuate 3,4-dioxygenase, alpha subunit: pcaG (U5G49_005207); protocatechuate 3,4-dioxygenase, beta subunit: pcaH (U5G49_005206).
- 2-Carboxy-2,5-dihydro-5-oxofuran-2-acetate <=> 2-Oxo-2,3-dihydrofuran-5-acetate. 2-Carboxy-2,5-dihydro-5-oxofuran-2-acetate <=> 2-Oxo-2,3-dihydrofuran-5-acetate + CO2 (R03470, EC 4.1.1.44). Catalysed by 4-carboxymuconolactone decarboxylase: U5G49_001899, U5G49_002470.
- 4-Hydroxybenzoate <=> 3,4-Dihydroxybenzoate. 4-Hydroxybenzoate + Oxygen + NADPH + H+ <=> 3,4-Dihydroxybenzoate + NADP+ + H2O (R01298, EC 1.14.13.2). Catalysed by p-hydroxybenzoate 3-monooxygenase: pobA (U5G49_003547).
- 3-Hydroxypimeloyl-CoA => 3-Oxopimeloyl-CoA. 3-Hydroxypimeloyl-CoA + NAD+ <=> 3-Oxopimeloyl-CoA + NADH + H+ (R05305, EC 1.1.1.35). Catalysed by 3-hydroxyacyl-CoA dehydrogenase / enoyl-CoA hydratase / 3-hydroxybutyryl-CoA epimerase: U5G49_000229.
- Crotonoyl-CoA => (S)-3-Hydroxybutanoyl-CoA. (S)-3-Hydroxybutanoyl-CoA <=> Crotonoyl-CoA + H2O (R03026, EC 4.2.1.17). Catalysed by enoyl-CoA hydratase: U5G49_004768; 3-hydroxyacyl-CoA dehydrogenase / enoyl-CoA hydratase / 3-hydroxybutyryl-CoA epimerase: U5G49_000229.
- (S)-3-Hydroxybutanoyl-CoA => Acetoacetyl-CoA. (S)-3-Hydroxybutanoyl-CoA + NADP+ <=> Acetoacetyl-CoA + NADPH + H+ (R01976, EC 1.1.1.157). Catalysed by 3-hydroxybutyryl-CoA dehydrogenase: U5G49_003976.
- Acetoacetyl-CoA => Acetyl-CoA. 2 Acetyl-CoA <=> CoA + Acetoacetyl-CoA (R00238, EC 2.3.1.9). Catalysed by acetyl-CoA C-acetyltransferase: U5G49_000227, U5G49_004270.
- 3-Sulfocatechol => 2-Hydroxymuconate. 3-Sulfocatechol + Oxygen + H2O <=> 2-Hydroxymuconate + Sulfite (R07795, EC 1.13.11.2). Catalysed by catechol 2,3-dioxygenase: U5G49_001009.

This pathway is Benzoate degradation - Rhizobium indigoferae.
KEGG pathway rif00362
Class: Metabolism > Xenobiotics biodegradation and metabolism
